L-tyrosine biosynthesis in Photobacterium galatheae

Class: Amino-acid biosynthesis. Proteins placed by automatic annotation (unreviewed entries).

Sub-pathway: (4-hydroxyphenyl)pyruvate from prephenate (NAD(+) route)
Step 1 of 1: prephenate dehydrogenase (EC 1.3.1.12); chorismate mutase (EC 5.4.99.5). Genes: tyrA (EA58_04160, A0A066RQ55)
  prephenate + NAD(+) = 3-(4-hydroxyphenyl)pyruvate + CO2 + NADH [RHEA:13869]
  chorismate = prephenate [RHEA:13897]
